EMBL GEMs Thermoanaerobacter kivui DSM 2030 LKT 1: Fatty Acid Metabolism
Organism: Thermoanaerobacter kivui DSM 2030 LKT 1
3 reactions.
The model file names no subsystems; reactions are grouped by the subsystem or pathway that their identifiers have in BiGG, VMH, KEGG or MetaCyc, so a group may be only a fragment of its pathway.

reaction | equation | compartment | EC | gene rule | PMID
FAO1: Fatty acid oxidation (tetradecanoate) | ATP + 7 Coenzyme A + 6 Flavin adenine dinucleotide oxidized + 6 H2O + 6 Nicotinamide adenine dinucleotide + Tetradecanoate (n-C14:0) -> 7 Acetyl-CoA + AMP + 6 Flavin adenine dinucleotide reduced + 6 H+ + 6 Nicotinamide adenine dinucleotide - reduced + Diphosphate | cytosol | - | - | -
FAO2: Fatty acid oxidation (n-C16:0) | ATP + 8 Coenzyme A + 7 Flavin adenine dinucleotide oxidized + 7 H2O + Hexadecanoate (n-C16:0) + 7 Nicotinamide adenine dinucleotide -> 8 Acetyl-CoA + AMP + 7 Flavin adenine dinucleotide reduced + 7 H+ + 7 Nicotinamide adenine dinucleotide - reduced + Diphosphate | cytosol | - | - | -
FAO3: Fatty acid oxidation (octadecanoate) | ATP + 9 Coenzyme A + 8 Flavin adenine dinucleotide oxidized + 8 H2O + 8 Nicotinamide adenine dinucleotide + Octadecanoate (n-C18:0) -> 9 Acetyl-CoA + AMP + 8 Flavin adenine dinucleotide reduced + 8 H+ + 8 Nicotinamide adenine dinucleotide - reduced + Diphosphate | cytosol | - | - | -